Riboflavin biosynthesis in Allomicrovenator marinus

Class: Cofactor biosynthesis. Proteins placed by automatic annotation (unreviewed entries).

Sub-pathway: 2-hydroxy-3-oxobutyl phosphate from D-ribulose 5-phosphate
Step 1 of 1: 3,4-dihydroxy-2-butanone-4-phosphate synthase (EC 4.1.99.12). Genes: ribB (FRD01_20750, A0A5B8XVH4)
  D-ribulose 5-phosphate = (2S)-2-hydroxy-3-oxobutyl phosphate + formate + H(+) [RHEA:18457]

Sub-pathway: 5-amino-6-(D-ribitylamino)uracil from GTP
Step 1 of 4: GTP cyclohydrolase II (EC 3.5.4.25). Genes: ribA (FRD01_11160, A0A5B8XPH1)
  GTP + 4 H2O = 2,5-diamino-6-hydroxy-4-(5-phosphoribosylamino)-pyrimidine + formate + 2 phosphate + 3 H(+) [RHEA:23704]
Step 2 of 4: diaminohydroxyphosphoribosylaminopyrimidine deaminase (EC 3.5.4.26); 5-amino-6-(5-phosphoribosylamino)uracil reductase (EC 1.1.1.193). Genes: ribD (FRD01_20740, A0A5B8XX98)
  2,5-diamino-6-hydroxy-4-(5-phosphoribosylamino)-pyrimidine + H2O + H(+) = 5-amino-6-(5-phospho-D-ribosylamino)uracil + NH4(+) [RHEA:21868]
  5-amino-6-(5-phospho-D-ribitylamino)uracil + NADP(+) = 5-amino-6-(5-phospho-D-ribosylamino)uracil + NADPH + H(+) [RHEA:17845]

Sub-pathway: riboflavin from 2-hydroxy-3-oxobutyl phosphate and 5-amino-6-(D-ribitylamino)uracil
Step 1 of 2: 6,7-dimethyl-8-ribityllumazine synthase (EC 2.5.1.78). Genes: ribH (FRD01_20755, A0A5B8XWQ5)
  (2S)-2-hydroxy-3-oxobutyl phosphate + 5-amino-6-(D-ribitylamino)uracil = 6,7-dimethyl-8-(1-D-ribityl)lumazine + phosphate + 2 H2O + H(+) [RHEA:26152]
